Pathway: Streptomycin biosynthesis - Ilumatobacter coccineus
KEGG pathway aym00521
Organism: Ilumatobacter coccineus (Prokaryotes > Bacteria > Actinomycetota > Ilumatobacter)
Projected from a reference pathway through KEGG orthologs, so not all of it need apply to this organism.
Class: Metabolism > Biosynthesis of other secondary metabolites

Streptomycin is an aminocyclitol-aminoglycoside antibiotic produced by Streptomyces griseus. Streptomycin consists of aminocyclitol (streptidine), 6-deoxyhexose (streptose), and N-methyl-L-glucosamine moieties, which are formed by independent biosynthetic pathways. All of the moieties are derived from D-glucose. The streptidine moiety is synthesized via myo-inositol, which is then oxidized at C-1 and transaminated to give scyllo-inosamine. After phosphorylation, the compound is transamidinated by arginine. The same procedure is repeated at the C-3 position. The streptose moiety is made from D-glucose via a dTDP-glucose pathway. The exact biosynthetic route for the N-methyl-L-glucosamine moiety is unknown, though the biosynthetic gene cluster have been proposed.

dTDP-L-Rha biosynthesis, Glc-1P => dTDP-L-Rha (module M00793, complete in this genome)
(1) D-Glucose 1-phosphate => dTDP-glucose. dTTP + D-Glucose 1-phosphate <=> Diphosphate + dTDP-glucose (R02328, EC 2.7.7.24). Catalysed by glucose-1-phosphate thymidylyltransferase: rmlA (YM304_28710).
(2) dTDP-glucose => dTDP-4-oxo-6-deoxy-D-glucose. dTDP-glucose <=> dTDP-4-oxo-6-deoxy-D-glucose + H2O (R06513, EC 4.2.1.46). Catalysed by dTDP-glucose 4,6-dehydratase: rmlB (YM304_28720).
(3) dTDP-4-oxo-6-deoxy-D-glucose <=> dTDP-4-dehydro-beta-L-rhamnose (R06514, EC 5.1.3.13). Catalysed by dTDP-4-dehydrorhamnose 3,5-epimerase: rmlC (YM304_28730).
(4) dTDP-4-dehydro-beta-L-rhamnose => dTDP-L-rhamnose. dTDP-L-rhamnose + NADP+ <=> dTDP-4-dehydro-beta-L-rhamnose + NADPH + H+ (R02777, EC 1.1.1.133). Catalysed by dTDP-4-dehydrorhamnose reductase: rmlD (YM304_28700), YM304_10960.

Further reactions
* D-Glucose 6-phosphate <=> 1D-myo-Inositol 3-phosphate (R07324, EC 5.5.1.4). Catalysed by myo-inositol-1-phosphate synthase: ino1 (YM304_33560).
* 1D-myo-Inositol 3-phosphate => myo-Inositol. 1D-myo-Inositol 3-phosphate + H2O <=> myo-Inositol + Orthophosphate (R01187, EC 3.1.3.25). Catalysed by myo-inositol-1(or 4)-monophosphatase: suhB (YM304_02950), suhB (YM304_19270), YM304_22830.
* D-Glucose => D-Glucose 6-phosphate. ATP + D-Glucose <=> ADP + D-Glucose 6-phosphate (R00299, EC 2.7.1.2). Catalysed by glucokinase: glk (YM304_19170), YM304_36430.

Compounds on the reference map, across all species
D-Glucose; D-Glucose 6-phosphate; D-Glucose 1-phosphate; myo-Inositol; Streptomycin; dTDP-4-dehydro-beta-L-rhamnose; 2,4,6/3,5-Pentahydroxycyclohexanone; dTDP-glucose; Streptidine 6-phosphate; Streptomycin 6-phosphate; 1-Amino-1-deoxy-scyllo-inositol; Dihydrostreptomycin 6-phosphate; 1-Amino-1-deoxy-scyllo-inositol 4-phosphate; 1-Guanidino-1-deoxy-scyllo-inositol 4-phosphate; 1D-1-Guanidino-3-amino-1,3-dideoxy-scyllo-inositol; dTDP-L-rhamnose; dTDP-L-dihydrostreptose; 1D-myo-Inositol 3-phosphate; 1-Guanidino-1-deoxy-scyllo-inositol; 1D-1-Guanidino-1-deoxy-3-dehydro-scyllo-inositol; O-(1->4)-alpha-L-Dihydrostreptosyl-streptidine 6-phosphate; NDP-N-methyl-L-glucosamine; N1-Amidinostreptamine 6-phosphate; dTDP-4-oxo-6-deoxy-D-glucose

Modules complete in this genome
* dTDP-L-Rha biosynthesis, Glc-1P => dTDP-L-Rha (M00793)

Related pathways
* Polyketide sugar unit biosynthesis
